One subsystem of EMBL GEMs Aneurinibacillus terranovensis DSM 18919, a genome-scale metabolic model of Aneurinibacillus terranovensis DSM 18919: 20 reactions and 21 genes.
The model file names no subsystems; reactions are grouped by the subsystem or pathway that their identifiers have in BiGG, VMH, KEGG or MetaCyc, so a group may be only a fragment of its pathway.

1. Adenylosuccinate synthase, EC 6.3.4.4
   L-Aspartate + GTP + IMP => N6-(1,2-Dicarboxyethyl)-AMP + GDP + 2 H+ + Phosphate  (cytosol)
   Genes: WP_027415051.1

2. Adenylsuccinate lyase, EC 4.3.2.2
   N6-(1,2-Dicarboxyethyl)-AMP <=> AMP + Fumarate  (cytosol)
   Genes: WP_027417440.1

3. Adenylosuccinate lyase, EC 4.3.2.2
   (S)-2-[5-Amino-1-(5-phospho-D-ribosyl)imidazole-4-carboxamido]succinate <=> 5-Amino-1-(5-Phospho-D-ribosyl)imidazole-4-carboxamide + Fumarate  (cytosol)
   Genes: WP_027417440.1

4. Phosphoribosylaminoimidazolecarboxamide formyltransferase, EC 2.1.2.3
   10-Formyltetrahydrofolate + 5-Amino-1-(5-Phospho-D-ribosyl)imidazole-4-carboxamide <=> 5-Formamido-1-(5-phospho-D-ribosyl)imidazole-4-carboxamide + 5,6,7,8-Tetrahydrofolate  (cytosol)
   Genes: WP_035101997.1

5. Phosphoribosylglycinamide formyltransferase, EC 2.1.2.2
   10-Formyltetrahydrofolate + N1-(5-Phospho-D-ribosyl)glycinamide <=> N2-Formyl-N1-(5-phospho-D-ribosyl)glycinamide + H+ + 5,6,7,8-Tetrahydrofolate  (cytosol)
   Genes: WP_027417433.1

6. Phosphoribosylaminoimidazole carboxylase (mutase rxn), EC 5.4.99.18
   5-amino-1-(5-phospho-D-ribosyl)imidazole-4-carboxylate <=> 5-phosphoribosyl-5-carboxyaminoimidazole  (cytosol)
   Genes: WP_027416379.1

7. Aspartate carbamoyltransferase, EC 2.1.3.2
   L-Aspartate + Carbamoyl phosphate => N-Carbamoyl-L-aspartate + H+ + Phosphate  (cytosol)

8. Dihydroorotase, EC 3.5.2.3
   (S)-Dihydroorotate + H2O <=> N-Carbamoyl-L-aspartate + H+  (cytosol)
   Genes: WP_027414521.1

9. CTP synthase (glutamine), EC 6.3.4.2
   ATP + L-Glutamine + H2O + UTP => ADP + CTP + L-Glutamate + 2 H+ + Phosphate  (cytosol)
   Genes: WP_027415241.1

10. Dihydoorotic acid dehydrogenase  irreversible, EC 1.3.99.11
   (S)-Dihydroorotate + O2 => Hydrogen peroxide + Orotate  (cytosol)
   Genes: WP_027414525.1 and WP_035099520.1

11. Orotate phosphoribosyltransferase, EC 2.4.2.10
   Orotidine 5'-phosphate + Diphosphate <=> Orotate + 5-Phospho-alpha-D-ribose 1-diphosphate  (cytosol)
   Genes: WP_027414527.1

12. Glutamine phosphoribosyldiphosphate amidotransferase, EC 2.4.2.14
   L-Glutamine + H2O + 5-Phospho-alpha-D-ribose 1-diphosphate => L-Glutamate + Diphosphate + 5-Phospho-beta-D-ribosylamine  (cytosol)
   Genes: WP_051331162.1

13. Phosphoribosylglycinamide synthase, EC 6.3.4.13
   ATP + Glycine + 5-Phospho-beta-D-ribosylamine <=> ADP + N1-(5-Phospho-D-ribosyl)glycinamide + H+ + Phosphate  (cytosol)
   Genes: WP_027417431.1

14. IMP dehydrogenase, EC 1.1.1.205
   H2O + IMP + NAD+ => H+ + NADH + Xanthosine 5'-phosphate  (cytosol)
   Genes: WP_027414796.1 or WP_027415936.1 or WP_035102252.1 or WP_081413150.1

15. GMP synthase, EC 6.3.5.2
   ATP + L-Glutamine + H2O + Xanthosine 5'-phosphate => AMP + L-Glutamate + GMP + 2 H+ + Diphosphate  (cytosol)
   Genes: WP_027417446.1

16. Guanylate kinase  GMPdATP, EC 2.7.4.8
   DATP + GMP <=> DADP + GDP  (cytosol)
   Genes: WP_027414532.1

17. Orotidine-5'-phosphate decarboxylase, EC 4.1.1.23
   H+ + Orotidine 5'-phosphate => CO2 + UMP  (cytosol)
   Genes: WP_027414526.1

18. Phosphoribosylaminoimidazole synthase, EC 6.3.3.1
   ATP + 2-(Formamido)-N1-(5-phospho-D-ribosyl)acetamidine => ADP + 5-amino-1-(5-phospho-D-ribosyl)imidazole + 2 H+ + Phosphate  (cytosol)
   Genes: WP_027417434.1

19. Phosphoribosylaminoimidazole carboxylase, EC 6.3.4.18
   5-amino-1-(5-phospho-D-ribosyl)imidazole + ATP + Bicarbonate => 5-phosphoribosyl-5-carboxyaminoimidazole + ADP + H+ + Phosphate  (cytosol)
   Genes: WP_027416379.1

20. Phosphoribosylaminoimidazolesuccinocarboxamide synthase, EC 6.3.2.6
   5-amino-1-(5-phospho-D-ribosyl)imidazole-4-carboxylate + L-Aspartate + ATP => (S)-2-[5-Amino-1-(5-phospho-D-ribosyl)imidazole-4-carboxamido]succinate + ADP + H+ + Phosphate  (cytosol)
   Genes: WP_027417439.1

Subsystem: Purine and Pyrimidine Biosynthesis